Methylglyoxal degradation in Brumicola nitratireducens FR1064

Class: Secondary metabolite metabolism. Proteins placed by automatic annotation (unreviewed entries).

Sub-pathway: (R)-lactate from methylglyoxal
Step 1 of 2: lactoylglutathione lyase (EC 4.4.1.5). Genes: GNIT_2264 (G4QKR2), GNIT_2949 (G4QMW3)
  (R)-S-lactoylglutathione = methylglyoxal + glutathione [RHEA:19069]
Step 2 of 2: hydroxyacylglutathione hydrolase (EC 3.1.2.6). Genes: gloB (GNIT_1473, G4QEQ3)
  an S-(2-hydroxyacyl)glutathione + H2O = a 2-hydroxy carboxylate + glutathione + H(+) [RHEA:21864]
